Xylella fastidiosa ICMP 8742
============================

Carbohydrate-active enzymes of this genome, by CAZy family (locus or protein name [GenBank protein]).
Taxonomy ID: 2371
Lineage: cellular organisms; Bacteria; Pseudomonadati; Pseudomonadota; Gammaproteobacteria; Lysobacterales; Lysobacteraceae; Xylella
Glycoside Hydrolases (GH) in 28 proteins; GlycosylTransferases (GT) in 28 proteins; Carbohydrate Esterases (CE) in 2 proteins; Carbohydrate-Binding Modules (CBM) in 5 proteins

GH2 (1): PUO95_09985 [WDF01875.1]
GH3 (3): PUO95_05110 (NagZ) [WDF01652.1]; PUO95_03740 (BglX) [WDF01407.1]; PUO95_09990 [WDF00483.1]
GH5 (1): PUO95_11190 [WDF00692.1]
GH5+CBM63 (1): PUO95_10145 [WDF00511.1]
GH6+CBM2 (1): PUO95_02735 [WDF01769.1]
GH18 (1): PUO95_09975 [WDF00481.1]
GH20 (1): PUO95_09980 [WDF00482.1]
GH23 (2): PUO95_03135 [WDF01775.1]; PUO95_09705 [WDF00430.1]
GH24 (4): PUO95_05420 (fragment) [WDF01810.1]; PUO95_09295 [WDF00353.1]; PUO95_08120 [WDF00140.1]; PUO95_08640 [WDF00235.1]
GH25 (1): PUO95_04985 (fragment) [WDF01804.1]
GH28 (1): PUO95_04575 [WDF01558.1]
GH29 (2): PUO95_11215 [WDF00697.1]; PUO95_00400 [WDF00822.1]
GH35 (1): PUO95_10010 [WDF00487.1]
GH92 (1): PUO95_10005 [WDF00486.1]
GH103 (1): PUO95_05930 (MltB) [WDE99754.1]
GH125 (1): PUO95_10000 [WDF00485.1]
GH144 (1): PUO95_04670 [WDF01574.1]
GH186 (1): PUO95_11080 [WDF00670.1]
GHnc (3): PUO95_05280 [WDF01682.1]; PUO95_11795 [WDF01923.1]; PUO95_05925 [WDE99753.1]
GT2 (7): PUO95_04270 [WDF01502.1]; PUO95_08315 [WDF01858.1]; PUO95_05485 [WDF01716.1]; PUO95_06950 [WDE99934.1]; PUO95_08365 (MdoH) [WDF00185.1]; PUO95_08310 [WDF00177.1]; PUO95_00725 [WDF00879.1]
GT4 (5): PUO95_05075 [WDF01645.1]; PUO95_07630 [WDF00049.1]; PUO95_09845 [WDF00457.1]; PUO95_00380 [WDF00818.1]; PUO95_09815 [WDF00451.1]
GT4+GT4 (2): PUO95_04250 [WDF01498.1]; PUO95_09805 [WDF00449.1]
GT9 (1): PUO95_06050 [WDE99772.1]
GT19 (1): PUO95_01655 (LpxB) [WDF01039.1]
GT26 (1): PUO95_05090 [WDF01648.1]
GT28 (1): PUO95_10200 (MurG) [WDF00522.1]
GT30 (1): PUO95_00395 (WaaA) [WDF00821.1]
GT51 (4): PUO95_09135 (MtgA) [WDF00322.1]; PUO95_09820 (MrcB) [WDF00452.1]; PUO95_03445 [WDF01357.1]; PUO95_05655 (PbpC) [WDE99707.1]
GT70 (1): PUO95_05085 [WDF01647.1]
GT119 (2): PUO95_10205 (FtsW) [WDF00523.1]; PUO95_02920 (RodA) [WDF01261.1]
GT121 (2): PUO95_06955 [WDE99935.1]; PUO95_00385 [WDF00819.1]
CE9 (1): PUO95_07650 (NagA) [WDF00053.1]
CE11 (1): PUO95_10170 (LpxC) [WDF00516.1]
CBM2 (1): PUO95_10115 (fragment) [WDF01877.1]
CBM50 (2): PUO95_09625 [WDF00414.1]; PUO95_09940 [WDF00476.1]